# Oxidative phosphorylation - Anoxybacillus ayderensis
KEGG pathway aayd00190
Organism: Anoxybacillus ayderensis (Prokaryotes > Bacteria > Bacilli > Anoxybacillus)
Derived from the reference map by orthology, which does not show that the pathway is active here.
Only part of this genome's gene assignments is listed here.
Class: Metabolism > Energy metabolism

## Reactions
- Succinate + Quinone => Fumarate + Hydroquinone. Quinone + Succinate <=> Hydroquinone + Fumarate (R02164, EC 1.3.5.1). Catalysed by succinate dehydrogenase flavoprotein subunit: B379_10750; succinate dehydrogenase iron-sulfur subunit: B379_10755; succinate dehydrogenase cytochrome b subunit: B379_10745.
- Ubiquinone + NADH + H+ => Ubiquinol + NAD+. Ubiquinone + NADH + H+ + 4 H+ <=> Ubiquinol + NAD+ + 4 H+ (R11945, EC 7.1.1.2). Catalysed by NADH-quinone oxidoreductase subunit A: B379_07655; NADH-quinone oxidoreductase subunit B: B379_07660; NADH-quinone oxidoreductase subunit C: B379_07665; NADH-quinone oxidoreductase subunit D: B379_07670; NADH-quinone oxidoreductase subunit H: B379_07675; NADH-quinone oxidoreductase subunit I: B379_07680; NADH-quinone oxidoreductase subunit J: B379_07685; NADH-quinone oxidoreductase subunit K: B379_07690; NADH-quinone oxidoreductase subunit L: B379_07695; NADH-quinone oxidoreductase subunit M: B379_07700; NADH-quinone oxidoreductase subunit N: B379_07705.

## Other genes on the map
- cydB (B379_09390): cytochrome bd ubiquinol oxidase subunit II [K00426; EC 7.1.1.7]
- B379_09430: cytochrome bd ubiquinol oxidase subunit II [K00426; EC 7.1.1.7]
- B379_02020: polyphosphate kinase [K00937; EC 2.7.4.1]
- B379_13160: inorganic pyrophosphatase [K01507; EC 3.6.1.1]
- B379_07615: F-type H+-transporting ATPase subunit a [K02108]
- atpF (B379_07625): F-type H+-transporting ATPase subunit b [K02109]
- B379_07620: F-type H+-transporting ATPase subunit c [K02110]
- atpA (B379_07635): F-type H+/Na+-transporting ATPase subunit alpha [K02111; EC 7.1.2.2, 7.2.2.1]
- atpD (B379_07645): F-type H+/Na+-transporting ATPase subunit beta [K02112; EC 7.1.2.2, 7.2.2.1]
- B379_07630: F-type H+-transporting ATPase subunit delta [K02113]
- B379_07650: F-type H+-transporting ATPase subunit epsilon [K02114]
- B379_07640: F-type H+-transporting ATPase subunit gamma [K02115]
- B379_01800: heme o synthase [K02257; EC 2.5.1.141]
- B379_01805: heme a synthase [K02259; EC 1.17.99.9]
- ctaD (B379_01790): cytochrome c oxidase subunit I [K02274; EC 7.1.1.9]
- B379_14630: cytochrome c oxidase subunit I [K02274; EC 7.1.1.9]
- coxB (B379_01795): cytochrome c oxidase subunit II [K02275; EC 7.1.1.9]
- B379_14635: cytochrome c oxidase subunit II [K02275; EC 7.1.1.9]
- B379_01785: cytochrome c oxidase subunit III [K02276; EC 7.1.1.9]
- ctaF (B379_01780): cytochrome c oxidase subunit IV [K02277; EC 7.1.1.9]
- B379_05230: cytochrome aa3-600 menaquinol oxidase subunit II [K02826; EC 7.1.1.5]
- qoxB (B379_05225): cytochrome aa3 quinol oxidase subunit I [K02827; EC 7.1.1.5]
- B379_05220: cytochrome aa3-600 menaquinol oxidase subunit III [K02828; EC 7.1.1.5]
- qoxD (B379_05215): cytochrome aa3-600 menaquinol oxidase subunit IV [K02829; EC 7.1.1.5]
- B379_09085: NADH:quinone reductase (non-electrogenic) [K03885; EC 1.6.5.9]
- B379_13465: quinol---cytochrome c reductase iron-sulfur subunit, bacillus type [K03886; EC 7.1.1.8]
- B379_13470: quinol---cytochrome c reductase cytochrome b subunit, bacillus type [K03887; EC 7.1.1.8]
- B379_13475: quinol---cytochrome c reductase cytochrome c subunit, bacillus type [K03888; EC 7.1.1.8]
- B379_08575: pyrophosphatase PpaX [K06019; EC 3.6.1.1]

## Modules complete in this genome
- Cytochrome bc1 complex respiratory unit (M00151)
- Cytochrome c oxidase, prokaryotes (M00155)
- Cytochrome aa3-600 menaquinol oxidase (M00416)
- F-type ATPase, prokaryotes and chloroplasts (M00157)
